UTP and CTP de novo biosynthesis

Organism: Corchorus capsularis
Source: CcapsularisCyc enzyme list, placed on PMN pathways by enzyme name (computationally predicted pathway/genome database)

Reaction steps:
1. ATP + UMP => ADP + UDP (EC 2.7.4.22, 2.7.4.14; RXN-12002)
   enzyme: UMP kinase, encoded by CCACVL1_04790, CCACVL1_09972, CCACVL1_23017, CCACVL1_29141, CCACVL1_26008, CCACVL1_12103, CCACVL1_21455
2. ATP + UDP => ADP + UTP (EC 2.7.4.6; UDPKIN-RXN)
   no enzyme is linked to this step in the database
3. ATP + UTP + L-glutamine + H2O => 2 H+ + ADP + phosphate + CTP + L-glutamate (EC 6.3.4.2; CTPSYN-RXN)
   enzyme: CTP synthetase, encoded by CCACVL1_10620, CCACVL1_22160, CCACVL1_19758, CCACVL1_10621, CCACVL1_23593

Genes (12): CCACVL1_04790, CCACVL1_09972, CCACVL1_23017, CCACVL1_29141, CCACVL1_26008, CCACVL1_12103, CCACVL1_21455, CCACVL1_10620, CCACVL1_22160, CCACVL1_19758, CCACVL1_10621, CCACVL1_23593

Identifier: PWY-7176
Pathway class: Pyrimidine Ribonucleotide De Novo Biosynthesis
Part of: superpathway of pyrimidine deoxyribonucleotides de novo biosynthesis; superpathway of pyrimidine ribonucleosides salvage; superpathway of pyrimidine ribonucleotides de novo biosynthesis; superpathway of pyrimidine nucleobases salvage
Linked pathways: UMP -> pyrimidine nucleobases salvage I -> UMP biosynthesis I; CTP -> pyrimidine deoxyribonucleotides de novo biosynthesis I
Evidence in the reference record: experimental

Summary (from the reference record of this pathway):
General Background Pyrimidine and purine nucleotides are found in all living organisms. They are essential components of nucleic acids, and play a crucial role in growth, development and reproduction, as well as in a large number of essential metabolic progressions such as interconversions from sugars to polysaccharides, glycoproteins and phospholipids [PMID 9576794, 12369616, 16024685, 16669783]. The de novo pyrimidine nucleotide biosynthetic pathway (see UMP biosynthesis I) converts hydrogencarbonate, L-glutamine, L-aspartate and 5-phospho-α-D-ribose 1-diphosphate (PRPP) to UMP (UMP). This pathway appears to be one of the most ancient biochemical pathways as it is evolutionary conserved in all species. UMP is subsequently converted to other pyrimidines, as described in this pathway. About This Pathway The de novo biosynthesis of pyrimidine nucleotides starts with UMP, and proceeds via UDP to UTP. CTP is only formed de novo by deamination of UTP. The first enzyme of the pathway, UMP kinase, catalyzes the phosphorylation of UMP to form UDP. The eukaryotic enzyme also catalyzes the phosphorylation of CMP to CDP, and was thus named UMP/CMP kinase [PMID 15604701]. The next enzyme in the pathway, nucleoside diphosphate kinase (NDK), catalyzes a reaction in which the terminal phosphate of a nucleoside-triphosphate is transferred to a nucleoside-diphosphate - in this case, the transfer of a phosphate from the purine ATP to the pyrimidine UDP, forming UTP. The enzyme has a broad substrate specificity, and is involved in the biosynthesis of several nucleoside-triphosphates, including formation of CTP from CDP. In the plant Arabidopsis thaliana the enzyme is encoded by a small gene family and has been demonstrated to mediate polar auxin transport [PMID 15927941] and interact with other proteins conferring stress tolerance [PMID 12506203]. Interconversion between thymidine and cytidine nucleotides is made possible by the glutamine (or ammonia)-dependent enzyme CTP synthase.
